# Thiamine metabolism - Bernardetia litoralis
KEGG pathway fli00730
Organism: Bernardetia litoralis (Prokaryotes > Bacteria > Bacteroidota > Bernardetia)
The steps and any description are KEGG's general ones. This genome's genes are matched to them by orthology.
Class: Metabolism > Metabolism of cofactors and vitamins

Thiamine salvage pathway, HMP/HET => TMP (module M00899, complete in this genome)
1) 5-(2-Hydroxyethyl)-4-methylthiazole => 4-Methyl-5-(2-phosphooxyethyl)thiazole. ATP + 5-(2-Hydroxyethyl)-4-methylthiazole <=> ADP + 4-Methyl-5-(2-phosphooxyethyl)thiazole (R04448, EC 2.7.1.50). Catalysed by hydroxyethylthiazole kinase: Fleli_0176.
2) New starting compound: 4-Amino-5-hydroxymethyl-2-methylpyrimidine => 4-Amino-2-methyl-5-(phosphooxymethyl)pyrimidine. ATP + 4-Amino-5-hydroxymethyl-2-methylpyrimidine <=> ADP + 4-Amino-2-methyl-5-(phosphooxymethyl)pyrimidine (R03471, EC 2.7.1.49). Catalysed by hydroxymethylpyrimidine/phosphomethylpyrimidine kinase: Fleli_0179.
3) 4-Amino-2-methyl-5-(phosphooxymethyl)pyrimidine => 4-Amino-5-hydroxymethyl-2-methylpyrimidine diphosphate. ATP + 4-Amino-2-methyl-5-(phosphooxymethyl)pyrimidine <=> ADP + 4-Amino-5-hydroxymethyl-2-methylpyrimidine diphosphate (R04509, EC 2.7.4.7). Catalysed by hydroxymethylpyrimidine/phosphomethylpyrimidine kinase: Fleli_0179.
4) 4-Amino-5-hydroxymethyl-2-methylpyrimidine diphosphate + 4-Methyl-5-(2-phosphooxyethyl)thiazole => Thiamin monophosphate. 4-Amino-5-hydroxymethyl-2-methylpyrimidine diphosphate + 4-Methyl-5-(2-phosphooxyethyl)thiazole <=> Diphosphate + Thiamin monophosphate (R03223, EC 2.5.1.3). Catalysed by thiamine-phosphate pyrophosphorylase: Fleli_0177.

Thiamine biosynthesis, archaea, AIR (+ NAD+) => TMP/TPP (module M00896, partly present)
1) Glycine + NAD+ => ADP-5-ethyl-4-methylthiazole-2-carboxylate. Reaction R12026. No gene is listed for this step.
2) ADP-5-ethyl-4-methylthiazole-2-carboxylate => 2-(2-Carboxy-4-methylthiazol-5-yl)ethyl phosphate. Reaction R10711. No gene is listed for this step.
3) New starting compound: Aminoimidazole ribotide => 4-Amino-2-methyl-5-(phosphooxymethyl)pyrimidine. Reaction R03472. No gene is listed for this step.
4) 4-Amino-2-methyl-5-(phosphooxymethyl)pyrimidine => 4-Amino-5-hydroxymethyl-2-methylpyrimidine diphosphate. Reaction R04509 (Fleli_0179), as in step 3 of module M00899.
5) 4-Amino-5-hydroxymethyl-2-methylpyrimidine diphosphate + 2-(2-Carboxy-4-methylthiazol-5-yl)ethyl phosphate => Thiamin monophosphate. 4-Amino-5-hydroxymethyl-2-methylpyrimidine diphosphate + 2-(2-Carboxy-4-methylthiazol-5-yl)ethyl phosphate <=> Thiamin monophosphate + Diphosphate + CO2 (R10712, EC 2.5.1.3). Catalysed by thiamine-phosphate pyrophosphorylase: Fleli_0177.
6) Thiamin monophosphate => Thiamin diphosphate. ATP + Thiamin monophosphate <=> ADP + Thiamin diphosphate (R00617, EC 2.7.4.16). Catalysed by thiamine-monophosphate kinase: Fleli_3153.

Further reactions
  Thiamin monophosphate => Thiamine. Thiamin monophosphate + H2O <=> Thiamine + Orthophosphate (R02135, EC 3.1.3.100). Catalysed by ribosome biogenesis GTPase / thiamine phosphate phosphatase: Fleli_0248.
  Thiamin diphosphate => Thiamin monophosphate. Thiamin diphosphate + H2O <=> Thiamin monophosphate + Orthophosphate (R00615, EC 3.6.1.-). Catalysed by ribosome biogenesis GTPase / thiamine phosphate phosphatase: Fleli_0248.
  Thiamin diphosphate => Thiamin triphosphate. Thiamin diphosphate + ADP <=> Thiamin triphosphate + AMP (R11319, EC 2.7.4.3). Catalysed by adenylate kinase: Fleli_2438.
  Thiamine => 4-Amino-5-hydroxymethyl-2-methylpyrimidine + 5-(2-Hydroxyethyl)-4-methylthiazole. Thiamine + H2O <=> 4-Amino-5-hydroxymethyl-2-methylpyrimidine + 5-(2-Hydroxyethyl)-4-methylthiazole + H+ (R02133, EC 3.5.99.2). Catalysed by thiaminase (transcriptional activator TenA): Fleli_0178.
  4-Amino-5-aminomethyl-2-methylpyrimidine => 4-Amino-5-hydroxymethyl-2-methylpyrimidine. 4-Amino-5-aminomethyl-2-methylpyrimidine + H2O <=> 4-Amino-5-hydroxymethyl-2-methylpyrimidine + Ammonia (R09993, EC 3.5.99.2). Catalysed by thiaminase (transcriptional activator TenA): Fleli_0178.
  D-Glyceraldehyde 3-phosphate + Pyruvate => 1-Deoxy-D-xylulose 5-phosphate. Pyruvate + D-Glyceraldehyde 3-phosphate <=> 1-Deoxy-D-xylulose 5-phosphate + CO2 (R05636, EC 2.2.1.7). Catalysed by 1-deoxy-D-xylulose-5-phosphate synthase: Fleli_1165.
  [Enzyme]-cysteine + L-Cysteine => [Enzyme]-S-sulfanylcysteine. [Enzyme]-cysteine + L-Cysteine <=> [Enzyme]-S-sulfanylcysteine + L-Alanine (R07460, EC 2.8.1.7). Catalysed by cysteine desulfurase: Fleli_2290.

Compounds on the reference map, across all species
NAD+; Pyridoxal phosphate; Pyruvate; Glycine; Thiamin diphosphate; L-Tyrosine; L-Cysteine; D-Glyceraldehyde 3-phosphate; Thiamine; Thiamin monophosphate; 4-Amino-5-hydroxymethyl-2-methylpyrimidine; Thiamine acetic acid; Thiamin triphosphate; Aminoimidazole ribotide; 5-(2-Hydroxyethyl)-4-methylthiazole; 4-Methyl-5-(2-phosphooxyethyl)thiazole; 4-Amino-2-methyl-5-(phosphooxymethyl)pyrimidine; 4-Amino-5-hydroxymethyl-2-methylpyrimidine diphosphate; Thiamine aldehyde; 1-Deoxy-D-xylulose 5-phosphate; Iminoglycine; Sulfur-carrier protein; [Enzyme]-cysteine; [Enzyme]-S-sulfanylcysteine; Adenylyl-[sulfur-carrier protein]; Thiocarboxy-[sulfur-carrier protein]; N-Formyl-4-amino-5-aminomethyl-2-methylpyrimidine; 2-[(2R,5Z)-2-Carboxy-4-methylthiazol-5(2H)-ylidene]ethyl phosphate; 2-(2-Carboxy-4-methylthiazol-5-yl)ethyl phosphate; 4-Amino-5-aminomethyl-2-methylpyrimidine; ADP-5-ethyl-4-methylthiazole-2-carboxylate

Modules complete in this genome
  Thiamine salvage pathway, HMP/HET => TMP (M00899)

Related pathways
  Glycolysis / Gluconeogenesis; Purine metabolism; Glycine, serine and threonine metabolism; Cysteine and methionine metabolism; Phenylalanine, tyrosine and tryptophan biosynthesis; Vitamin B6 metabolism
